Organism: Kordiimonas lacus. Proteins placed by automatic annotation (unreviewed entries).

Sub-pathway: glutathione from L-cysteine and L-glutamate
Step 2 of 2: glutathione synthase (EC 6.3.2.3). Genes: gshB (SAMN04488071_0291, A0A1G6TMX9), gshB (SAMN04488071_0599, A0A1G6UIB8)
  gamma-L-glutamyl-L-cysteine + glycine + ATP = glutathione + ADP + phosphate + H(+) [RHEA:13557]

Pathway: glutathione biosynthesis (sulfur metabolism) in Kordiimonas lacus.
